Transcriptional misregulation in cancer - Cricetulus griseus (Chinese hamster)
KEGG pathway cge05202
Organism: Cricetulus griseus (Chinese hamster) (Eukaryotes > Animals > Mammals > Rodents)
Projected from a reference pathway through KEGG orthologs, so not all of it need apply to this organism.
Class: Human Diseases > Cancer: overview

In tumor cells, genes encoding transcription factors (TFs) are often amplified, deleted, rearranged via chromosomal translocation and inversion, or subjected to point mutations that result in a gain- or loss-of- function. In hematopoietic cancers and solid tumors, the translocations and inversions increase or deregulate transcription of the oncogene. Recurrent chromosome translocations generate novel fusion oncoproteins, which are common in myeloid cancers and soft-tissue sarcomas. The fusion proteins have aberrant transcriptional function compared to their wild-type counterparts. These fusion transcription factors alter expression of target genes, and thereby result in a variety of altered cellular properties that contribute to the tumourigenic process.

Interactions and regulation (reference wiring, genes placed by orthology)
  Key: -> activation, -| inhibition, => induced expression, =| repressed expression, --- binding, -+- dissociation, ..> indirect effect, -/- lost interaction, ... state change.
  Sp1 --- Zbtb17
  113837181 [CEBPA] => Per2
  Lyl1 --- Tcf3
  Spi1 => Cd14; Itgam; Fcgr1a
  Rxra/Rxrb/Rxrg --- Pparg
  Sin3a --- Ncor1
  Nfkbiz --- Nfkb1/Rela

Genes
  Hpgd (100755116): 15-hydroxyprostaglandin dehydrogenase [NAD(+)] [K00069; EC 1.1.1.141]
  Fut8 (100751648): alpha-(1,6)-fucosyltransferase isoform X1 [K00717; EC 2.4.1.68]
  Elane (100752732): neutrophil elastase [K01327; EC 3.4.21.37]
  Plat (100750775): tissue-type plasminogen activator [K01343; EC 3.4.21.68]
  Plau (100759384): urokinase-type plasminogen activator [K01348; EC 3.4.21.73]
  100751926: granzyme-like protein 2 [K01353; EC 3.4.21.79]
  100754015: granzyme C [K01353; EC 3.4.21.79]
  100754310: granzyme B-like [K01353; EC 3.4.21.79]
  100754595: granzyme C-like [K01353; EC 3.4.21.79]
  100754885: granzyme-like protein 2 [K01353; EC 3.4.21.79]
  100755174: granzyme-like protein 2 [K01353; EC 3.4.21.79]
  100755462: mast cell protease 8-like [K01353; EC 3.4.21.79]
  100765811: granzyme B [K01353; EC 3.4.21.79]
  Mmp3 (100754565): stromelysin-1 isoform X2 [K01394; EC 3.4.24.17]
  Mmp9 (100770707): matrix metalloproteinase-9 [K01403; EC 3.4.24.35]
  Wnt16 (100764115): protein Wnt-16 [K01558]
  Bax (100689032): apoptosis regulator BAX [K02159]
  Bcl2a1 (100758620): LOW QUALITY PROTEIN: bcl-2-related protein A1 [K02162]
  Cdk9 (100757719): cyclin-dependent kinase 9 [K02211; EC 2.7.11.22, 2.7.11.23]
  Nfkb1 (100770607): nuclear factor NF-kappa-B p105 subunit isoform X3 [K02580]
  Ngfr (100755566): tumor necrosis factor receptor superfamily member 16 [K02583]
  Per2 (100772001): period circadian protein homolog 2 isoform X1 [K02633]
  Cd40 (100770242): tumor necrosis factor receptor superfamily member 5 isoform X1 [K03160]
  Traf1 (100756802): TNF receptor-associated factor 1 isoform X2 [K03172]
  Ntrk1 (100751271): high affinity nerve growth factor receptor isoform X1 [K03176; EC 2.7.10.1]
  Etv6 (100771873): transcription factor ETV6 isoform X3 [K03211]
  Polk (100758099): DNA polymerase kappa isoform X3 [K03511; EC 2.7.7.7]
  Pdgfa (100771503): platelet-derived growth factor subunit A isoform X2 [K04359]
  Elk4 (100755459): ETS domain-containing protein Elk-4 [K04376]
  Myc (100773301): myc proto-oncogene protein isoform X2 [K04377]
  Il1r2 (100759030): interleukin-1 receptor type 2 [K04387]
  Tgfbr2 (100773953): TGF-beta receptor type-2 isoform X1 [K04388; EC 2.7.11.30]
  Cd14 (100757057): monocyte differentiation antigen CD14 [K04391]
  Gadd45g (100759228): growth arrest and DNA damage-inducible protein GADD45 gamma [K04402]
  Gadd45b (100766127): growth arrest and DNA damage-inducible protein GADD45 beta [K04402]
  Gadd45a (103159266): growth arrest and DNA damage-inducible protein GADD45 alpha isoform X2 [K04402]
  Tp53 (100682525): cellular tumor antigen p53 [K04451]
  Ddit3 (100763514): DNA damage-inducible transcript 3 protein isoform X2 [K04452]
  Max (100752515): protein max isoform X2 [K04453]
  Mef2c (100774573): myocyte-specific enhancer factor 2C isoform X1 [K04454]
  Bcl2l1 (100689371): bcl-2-like protein 1 [K04570]
  Ncor1 (100760832): nuclear receptor corepressor 1 isoform X2 [K04650]
  100756412: Unknown LOW QUALITY PROTEIN: mothers against decapentaplegic homolog 1 isoform X2 [K04676]
  Smad1 (100768619): mothers against decapentaplegic homolog 1 isoform X2 [K04676]
  100774946: Unknown mothers against decapentaplegic homolog 1 isoform X2 [K04676]
  113830739: Unknown mothers against decapentaplegic homolog 1 isoform X1 [K04676]
  113830754: Unknown mothers against decapentaplegic homolog 1-like [K04676]
  113837941: Unknown mothers against decapentaplegic homolog 1-like [K04676]
  113837974: Unknown LOW QUALITY PROTEIN: mothers against decapentaplegic homolog 1-like [K04676]
  113838058: Unknown mothers against decapentaplegic homolog 1-like [K04676]
  113838231: Unknown mothers against decapentaplegic homolog 1-like isoform X3 [K04676]
  113838323: Unknown LOW QUALITY PROTEIN: mothers against decapentaplegic homolog 1-like [K04676]
  113838325: Unknown mothers against decapentaplegic homolog 1-like isoform X2 [K04676]
  113838327: Unknown mothers against decapentaplegic homolog 1-like [K04676]
  113838332: Unknown LOW QUALITY PROTEIN: mothers against decapentaplegic homolog 1-like [K04676]
  113838333: Unknown mothers against decapentaplegic homolog 1-like [K04676]
  113838335: Unknown mothers against decapentaplegic homolog 1-like isoform X1 [K04676]
  113838575: Unknown LOW QUALITY PROTEIN: mothers against decapentaplegic homolog 1-like [K04676]
  113838576: Unknown mothers against decapentaplegic homolog 1-like [K04676]
  113838579: Unknown LOW QUALITY PROTEIN: mothers against decapentaplegic homolog 1-like [K04676]
  113838585: Unknown LOW QUALITY PROTEIN: mothers against decapentaplegic homolog 1-like [K04676]
  113838617: Unknown mothers against decapentaplegic homolog 1-like isoform X1 [K04676]
  113838618: Unknown mothers against decapentaplegic homolog 1-like [K04676]
  113838655: Unknown mothers against decapentaplegic homolog 1-like [K04676]
  113838723: Unknown mothers against decapentaplegic homolog 1-like isoform X1 [K04676]
  113838725: Unknown mothers against decapentaplegic homolog 1-like isoform X3 [K04676]
  113838760: Unknown LOW QUALITY PROTEIN: mothers against decapentaplegic homolog 1-like [K04676]
  113838795: Unknown mothers against decapentaplegic homolog 1-like [K04676]
  113838826: Unknown mothers against decapentaplegic homolog 1-like [K04676]
  113838851: Unknown LOW QUALITY PROTEIN: mothers against decapentaplegic homolog 1-like [K04676]
  113838868: Unknown LOW QUALITY PROTEIN: mothers against decapentaplegic homolog 1-like [K04676]
  113838875: Unknown mothers against decapentaplegic homolog 1-like [K04676]
  113838915: Unknown LOW QUALITY PROTEIN: mothers against decapentaplegic homolog 1-like [K04676]
  113838959: Unknown mothers against decapentaplegic homolog 1-like isoform X1 [K04676]
  113839010: Unknown mothers against decapentaplegic homolog 1-like [K04676]
  113839037: Unknown mothers against decapentaplegic homolog 1-like [K04676]
  113839048: Unknown LOW QUALITY PROTEIN: mothers against decapentaplegic homolog 1-like [K04676]
  113839079: Unknown LOW QUALITY PROTEIN: mothers against decapentaplegic homolog 1-like [K04676]
  113839093: Unknown mothers against decapentaplegic homolog 1-like isoform X3 [K04676]
  113839150: Unknown mothers against decapentaplegic homolog 1-like [K04676]
  118239754: Unknown LOW QUALITY PROTEIN: mothers against decapentaplegic homolog 1-like [K04676]
  118239765: Unknown LOW QUALITY PROTEIN: mothers against decapentaplegic homolog 1-like [K04676]
  Sp1 (100767199): transcription factor Sp1 isoform X3 [K04684]
  100754226: serine-protein kinase ATM isoform X6 [K04728; EC 2.7.11.1]
  Rela (100763542): transcription factor p65 isoform X4 [K04735]
  113832088: interleukin-2 receptor subunit beta-like isoform X2 [K05069]
  Igf1r (100768531): insulin-like growth factor 1 receptor isoform X2 [K05087; EC 2.7.10.1]
  Csf1r (100763221): macrophage colony-stimulating factor 1 receptor [K05090; EC 2.7.10.1]
  Flt3 (100761902): receptor-type tyrosine-protein kinase FLT3 isoform X2 [K05092; EC 2.7.10.1]
  Flt1 (100761329): vascular endothelial growth factor receptor 1 isoform X2 [K05096; EC 2.7.10.1]
  Met (100751933): hepatocyte growth factor receptor isoform X1 [K05099; EC 2.7.10.1]
  100770349: glutamate receptor 3 isoform X2 [K05199]
  100757305: neutrophil antibiotic peptide NP-1 [K05230]
  107977597: alpha-defensin 3-like [K05230]
  113831044: alpha-defensin 9-like isoform X2 [K05230]
  Il6 (100689186): interleukin-6 [K05405]
  Cd86 (100769382): T-lymphocyte activation antigen CD86 isoform X2 [K05413]
  Csf2 (100765221): granulocyte-macrophage colony-stimulating factor [K05427]
  Igf1 (100751642): insulin-like growth factor I isoform X1 [K05459]
  Ptk2 (100759464): focal adhesion kinase 1 isoform X5 [K05725; EC 2.7.10.2]
  Ptcra (100773332): pre T-cell antigen receptor alpha [K06056]
  Hdac1 (100752721): histone deacetylase 1 [K06067; EC 3.5.1.98]
  100761556: histone deacetylase 1-like [K06067; EC 3.5.1.98]
  Hdac2 (100764557): histone deacetylase 2 isoform X2 [K06067; EC 3.5.1.98]
  Itgam (100758889): integrin alpha-M isoform X2 [K06461]
  Fcgr1a (100774550): high affinity immunoglobulin gamma Fc receptor I [K06498]
  Prom1 (100761205): prominin-1 isoform X2 [K06532]
  Tspan7 (100766835): tetraspanin-7 isoform X2 [K06571]
  100770545: tetraspanin-7-like [K06571]
  Itgb7 (100770075): integrin beta-7 [K06590]
  Cdkn2c (100774733): cyclin-dependent kinase 4 inhibitor C [K06622]
  Cdkn1b (100689401): cyclin-dependent kinase inhibitor 1B [K06624]
  Cdkn1a (103160601): cyclin-dependent kinase inhibitor 1 isoform X2 [K06625]
  Ccna2 (100759649): cyclin-A2 isoform X2 [K06627]
  Ccna1 (100769969): cyclin-A1 isoform X2 [K06627]
  Mdm2 (100770120): E3 ubiquitin-protein ligase Mdm2 isoform X3 [K06643; EC 2.3.2.27]
  113831730: uncharacterized protein LOC113831730 [K06856]
  113831736: immunoglobulin heavy variable 3-48 [K06856]
  113838236: uncharacterized protein LOC113838236 [K06856]
  Foxo1 (100768647): forkhead box protein O1 isoform X2 [K07201]
  Hhex (100751343): hematopoietically-expressed homeobox protein HHEX isoform X2 [K08024]
  Runx1 (100758283): runt-related transcription factor 1 isoform X5 [K08367]
  Rxra (100768377): retinoic acid receptor RXR-alpha isoform X2 [K08524]
  Rxrb (100759059): LOW QUALITY PROTEIN: retinoic acid receptor RXR-beta isoform X2 [K08525]
  Rxrg (100759819): retinoic acid receptor RXR-gamma [K08526]
  Rara (100771910): retinoic acid receptor alpha isoform X1 [K08527]
  Pparg (100689245): peroxisome proliferator-activated receptor gamma [K08530]
  Nr4a3 (100752330): nuclear receptor subfamily 4 group A member 3 isoform X2 [K08559]
  Cdk14 (100769772): cyclin-dependent kinase 14 isoform X3 [K08821; EC 2.7.11.22]
  Bmp2k (100769791): BMP-2-inducible protein kinase isoform X2 [K08854; EC 2.7.11.1]
  113835141: transcription factor Maf [K09035]
  Atf1 (100773050): cyclic AMP-dependent transcription factor ATF-1 isoform X1 [K09053]
  113837181: CCAAT/enhancer-binding protein alpha [K09055]
  Tcf3 (100768423): transcription factor E2-alpha isoform X1 [K09063]
  Tfe3 (100761176): transcription factor E3 isoform X1 [K09105]
  100756188: protein S-Myc [K09109]
  Mycn (100757411): N-myc proto-oncogene protein isoform X2 [K09109]
  Kmt2a (100760424): histone-lysine N-methyltransferase 2A isoform X2 [K09186; EC 2.1.1.354]
  Wt1 (100767732): Wilms tumor protein isoform X1 [K09234]
  Rel (100756087): proto-oncogene c-Rel isoform X1 [K09254]
  Runx2 (100753922): runt-related transcription factor 2 isoform X2 [K09278]
  Hmga2 (103158819): high mobility group protein HMGI-C isoform X1 [K09283]
  Pax8 (100758326): paired box protein Pax-8 isoform X2 [K09293]
  Zeb1 (100762046): zinc finger E-box-binding homeobox 1 isoform X2 [K09299]
  Tlx1 (100751022): T-cell leukemia homeobox protein 1 isoform X1 [K09340]
  Pbx1 (100772263): pre-B-cell leukemia transcription factor 1 isoform X4 [K09355]
  100762293: paired box protein Pax-3 isoform X4 [K09381]
  Pax7 (100770175): paired box protein Pax-7 isoform X2 [K09381]
  Pax5 (100752440): paired box protein Pax-5 isoform X2 [K09383]
  Etv1 (100758498): ETS translocation variant 1 isoform X2 [K09431]
  Erg (100764178): transcriptional regulator ERG isoform X2 [K09435]
  Fli1 (100765706): Friend leukemia integration 1 transcription factor [K09436]
  Fev (100750702): LOW QUALITY PROTEIN: protein FEV isoform X2 [K09437]
  Spi1 (100763362): transcription factor PU.1 isoform X4 [K09438]
  Mitf (100754846): microphthalmia-associated transcription factor isoform X1 [K09455]
  Tmprss2 (100764056): transmembrane protease serine 2 [K09633; EC 3.4.21.122]
  Cebpe (100770450): CCAAT/enhancer-binding protein epsilon [K10051]
  Runx1t1 (100768348): LOW QUALITY PROTEIN: protein CBFA2T1 isoform X2 [K10053]
  Pml (100757598): protein PML isoform X1 [K10054; EC 2.3.2.-]
  Zbtb16 (100769421): zinc finger and BTB domain-containing protein 16 isoform X2 [K10055]
  Jup (100760007): junction plakoglobin [K10056]
  Igfbp3 (100764858): insulin-like growth factor-binding protein 3 isoform X2 [K10138]
  Ddb2 (100756705): LOW QUALITY PROTEIN: DNA damage-binding protein 2 [K10140]
  Ccnd2 (100771544): G1/S-specific cyclin-D2 [K10151]
  Zbtb17 (100754046): zinc finger and BTB domain-containing protein 17 isoform X2 [K10500]
  100757609: T-cell receptor beta-2 chain C region [K10785]
  Mpo (100752227): myeloperoxidase [K10789; EC 1.11.2.2]
  100757792: LOW QUALITY PROTEIN: myeloperoxidase-like [K10789; EC 1.11.2.2]
  100750560: histone H4 [K11253]
  100752116: histone H3.3C-like [K11253]
  100753137: histone H3.3A isoform X2 [K11253]
  100753731: histone H3.3A-like [K11253]
  100754104: histone H3 [K11253]
  100757430: histone H3.3A isoform X2 [K11253]
  100757491: uncharacterized protein LOC100757491 [K11253]
  100759332: histone H3.3A-like [K11253]
  100759664: histone H3.3-like isoform X2 [K11253]
  100760278: LOW QUALITY PROTEIN: histone H3.3A isoform X2 [K11253]
  100761179: histone H3.1 [K11253]
  100761813: histone H3.3A [K11253]
  100765062: histone H3.1 isoform X2 [K11253]
  100768887: histone H3.3A-like [K11253]
  H3-4 (100769863): histone H3.1 [K11253]
  100771736: histone H3.3C [K11253]
  100773314: histone H3 isoform X2 [K11253]
  107979446: LOW QUALITY PROTEIN: histone H3 isoform X2 [K11253]
  Supt3h (100753625): transcription initiation protein SPT3 homolog isoform X5 [K11313]
  Nsd2 (100763780): histone-lysine N-methyltransferase NSD2 isoform X1 [K11424; EC 2.1.1.357]
  Dot1l (100771005): histone-lysine N-methyltransferase, H3 lysine-79 specific isoform X2 [K11427; EC 2.1.1.360]
  Kdm6a (100758834): lysine-specific demethylase 6A isoform X15 [K11447; EC 1.14.11.68]
  Jmjd1c (100773596): probable JmjC domain-containing histone demethylation protein 2C isoform X6 [K11449; EC 1.14.11.-]
  100754672: polycomb complex protein BMI-1 isoform X3 [K11459]
  Sin3a (100761538): paired amphipathic helix protein Sin3a [K11644]
  Ddx5 (100768812): probable ATP-dependent RNA helicase DDX5 isoform X1 [K12823; EC 5.6.2.7]
  Fus (100756868): RNA-binding protein FUS isoform X1 [K13098]
  Prcc (100752015): proline-rich protein PRCC isoform X1 [K13105]
  Ewsr1 (100773033): RNA-binding protein EWS isoform X1 [K13209]
  Bak1 (100689368): bcl-2 homologous antagonist/killer [K14021]
  Nfkbiz (100759240): NF-kappa-B inhibitor zeta isoform X3 [K14242]
  Taf15 (100752254): TATA-binding protein-associated factor 2N isoform X2 [K14651]
  Men1 (100757636): menin isoform X1 [K14970]
  Aff1 (100751914): AF4/FMR2 family member 1 isoform X2 [K15184]
  Mllt3 (100768593): LOW QUALITY PROTEIN: protein AF-9 isoform X2 [K15187]
  Mllt1 (100773703): protein ENL isoform X4 [K15187]
  Ccnt1 (100758059): cyclin-T1 [K15188]
  Ccnt2 (100764441): cyclin-T2 isoform X1 [K15188]
  Slc45a3 (100755754): solute carrier family 45 member 3 [K15379]
  Arnt2 (100773566): aryl hydrocarbon receptor nuclear translocator 2 isoform X2 [K15589]
  103158999: ETS translocation variant 4 isoform X1 [K15592]
  Etv5 (100756646): ETS translocation variant 5 isoform X1 [K15593]
  Lyl1 (100757879): protein lyl-1 isoform X2 [K15604]
  Klf3 (100762113): Krueppel-like factor 3 [K15605]
  113836634: T-cell leukemia homeobox protein 3 [K15607]
  Pbx3 (100758595): pre-B-cell leukemia transcription factor 3 isoform X3 [K15610]
  Lmo2 (100773201): rhombotin-2 isoform X2 [K15612]
  Meis1 (100751815): homeobox protein Meis1 isoform X1 [K15613]
  Six1 (100770482): homeobox protein SIX1 [K15614]
  Six4 (100771053): homeobox protein SIX4 isoform X2 [K15615]
  Eya1 (100772860): eyes absent homolog 1 isoform X1 [K15616; EC 3.1.3.48]
  Ldb1 (100773526): LIM domain-binding protein 1 isoform X3 [K15617]
  Bcl6 (100773755): B-cell lymphoma 6 protein isoform X1 [K15618]
  Spint1 (100761602): kunitz-type protease inhibitor 1 [K15619]
  Baiap3 (100751355): BAI1-associated protein 3 [K15621]
  Mlf1 (100758216): myeloid leukemia factor 1 isoform X1 [K15622]
  Ss18 (100768518): protein SSXT isoform X4 [K15623]
  100769060: calcium-responsive transactivator isoform X2 [K15623]
  Nupr1 (100753781): nuclear protein 1 [K15626]
  Aspscr1 (100768779): tether containing UBX domain for GLUT4 isoform X4 [K15627]
  Birc2 (100756596): baculoviral IAP repeat-containing protein 2 isoform X1 [K16060]
  100761700: baculoviral IAP repeat-containing protein 3 isoform X2 [K16060]
  100762719: homeobox protein Hox-A10 isoform X2 [K17443]
  Id2 (100769110): DNA-binding protein inhibitor ID-2 isoform X1 [K17693]
  Dusp6 (100764365): dual specificity protein phosphatase 6 isoform X1 [K21946; EC 3.1.3.16, 3.1.3.48]
  Hoxa9 (100759995): homeobox protein Hox-A9 [K21950]
  Hoxa11 (100763010): homeobox protein Hox-A11 isoform X2 [K21951]
  Bcl11b (100768427): B-cell lymphoma/leukemia 11B isoform X4 [K22046]
